EMBL GEMs Haemophilus ducreyi 35000HP: Transport
Organism: Haemophilus ducreyi 35000HP
54 reactions and 50 genes.
The model file names no subsystems; reactions are grouped by the subsystem or pathway that their identifiers have in BiGG, VMH, KEGG or MetaCyc, so a group may be only a fragment of its pathway.

reaction | equation | compartment | EC | gene rule | PMID
2PGLYCt6: 2 Phosphoglycolate transport inout via proton symport | H+ [extracellular space] + 2-Phosphoglycolate [extracellular space] ⇌ 2-Phosphoglycolate [cytosol] + H+ [cytosol] | several | - | - | -
ADNt2: Adenosine transport in via proton symport | Adenosine [extracellular space] + H+ [extracellular space] → Adenosine [cytosol] + H+ [cytosol] | several | - | WP_010944823.1 | -
ASNt2r: L asparagine reversible transport via proton symport | L-Asparagine [extracellular space] + H+ [extracellular space] ⇌ L-Asparagine [cytosol] + H+ [cytosol] | several | - | WP_010944097.1 | -
ASPt2r: L aspartate reversible transport via proton symport | L-Aspartate [extracellular space] + H+ [extracellular space] ⇌ L-Aspartate [cytosol] + H+ [cytosol] | several | - | WP_010944097.1 | -
CD2t4: Cadminum transport out via antiport | Cadmium [cytosol] + H+ [extracellular space] + Potassium [extracellular space] → H+ [cytosol] + Potassium [cytosol] + Cadmium [extracellular space] | several | - | - | -
CITt12: Citrate transport in via Ni complex | Citrate [extracellular space] + H+ [extracellular space] + Nickel [extracellular space] → Citrate [cytosol] + H+ [cytosol] + Nickel [cytosol] | several | - | - | -
CYTDt2: Cytidine transport in via proton symport | Cytidine [extracellular space] + H+ [extracellular space] → Cytidine [cytosol] + H+ [cytosol] | several | - | WP_010944823.1 | -
DALAt2r: D-alanine transport via proton symport | D-Alanine [extracellular space] + H+ [extracellular space] ⇌ D-Alanine [cytosol] + H+ [cytosol] | several | - | WP_010945429.1 | -
DDCAt2pp: Dodecanoate transport via proton symport | Dodecanoate (n-C12:0) [periplasm] + H+ [periplasm] → Dodecanoate (n-C12:0) [cytosol] + H+ [cytosol] | several | - | - | -
FE2abc: Iron (II) transport via ABC system | ATP [cytosol] + H2O [cytosol] + Fe2+ [extracellular space] → ADP [cytosol] + Fe2+ [cytosol] + H+ [cytosol] + Phosphate [cytosol] | several | - | WP_010945415.1 | -
FRUpts: D-fructose transport via PEP:Pyr PTS | Phosphoenolpyruvate [cytosol] + D-Fructose [extracellular space] → D-Fructose 1-phosphate [cytosol] + Pyruvate [cytosol] | several | - | WP_010944569.1 | -
G1Pt6_2: Glucose 1 phosphate transport via phosphate antiport | 2 Phosphate [cytosol] + D-Glucose 1-phosphate [extracellular space] → D-Glucose 1-phosphate [cytosol] + 2 Phosphate [extracellular space] | several | - | - | -
GAMpts: D-glucosamine transport via PEP:Pyr PTS | Phosphoenolpyruvate [cytosol] + D-Glucosamine [extracellular space] → D-Glucosamine 6-phosphate [cytosol] + Pyruvate [cytosol] | several | - | WP_010944268.1 and WP_010944269.1 and WP_010944723.1 and WP_010944724.1 and WP_041603422.1 | -
GLCpts: D-glucose transport via PEP:Pyr PTS | Phosphoenolpyruvate [cytosol] + D-Glucose [extracellular space] → D-Glucose 6-phosphate [cytosol] + Pyruvate [cytosol] | several | - | WP_010944268.1 and WP_010944269.1 and WP_010944723.1 and WP_010944724.1 and WP_041603422.1 | -
GLNabc: L-glutamine transport via ABC system | ATP [cytosol] + H2O [cytosol] + L-Glutamine [extracellular space] → ADP [cytosol] + L-Glutamine [cytosol] + H+ [cytosol] + Phosphate [cytosol] | several | 3.6.3.21 | WP_010945758.1 and WP_010945759.1 and WP_010945761.1 | -
GLUt2r: L glutamate transport via proton symport  reversible | L-Glutamate [extracellular space] + H+ [extracellular space] ⇌ L-Glutamate [cytosol] + H+ [cytosol] | several | - | WP_010945496.1 | -
GLUt4: Na+/glutamate symport | L-Glutamate [extracellular space] + Sodium [extracellular space] → L-Glutamate [cytosol] + Sodium [cytosol] | several | - | WP_010945496.1 | -
GLYBt2r: Glycine betaine transport via proton symport, reversible | Glycine betaine [extracellular space] + H+ [extracellular space] ⇌ Glycine betaine [cytosol] + H+ [cytosol] | several | - | - | -
GLYC3Pt6: Glycerol-3-phosphate : phosphate antiporter | Phosphate [cytosol] + Glycerol 3-phosphate [extracellular space] → Glycerol 3-phosphate [cytosol] + Phosphate [extracellular space] | several | - | WP_010945058.1 | -
HDCAt2: Hexadecanoate transport via proton symport | H+ [extracellular space] + Hexadecanoate (n-C16:0) [extracellular space] → H+ [cytosol] + Hexadecanoate (n-C16:0) [cytosol] | several | - | WP_010944994.1 | -
HDCAt2pp: Hexadecanoate transport via proton symport | H+ [periplasm] + Hexadecanoate (n-C16:0) [periplasm] → H+ [cytosol] + Hexadecanoate (n-C16:0) [cytosol] | several | - | WP_010944994.1 | -
HGt: Mercury transport | Hg2+ [extracellular space] ⇌ Hg2+ [cytosol] | several | - | - | -
HISt2r: L histidine reversible transport via proton symport | H+ [extracellular space] + L-Histidine [extracellular space] ⇌ H+ [cytosol] + L-Histidine [cytosol] | several | - | - | -
ILEt2r: L isoleucine reversible transport via proton symport | H+ [extracellular space] + L-Isoleucine [extracellular space] ⇌ H+ [cytosol] + L-Isoleucine [cytosol] | several | - | WP_010944677.1 | -
INSTt2: Inositol transport in via proton symport | H+ [extracellular space] + Myo-Inositol [extracellular space] ⇌ H+ [cytosol] + Myo-Inositol [cytosol] | several | - | - | -
LEUt2r: L leucine reversible transport via proton symport | H+ [extracellular space] + L-Leucine [extracellular space] ⇌ H+ [cytosol] + L-Leucine [cytosol] | several | - | WP_010944677.1 | -
MALt10: Malate HNa lactate antiporter | L-Lactate [cytosol] + Sodium [cytosol] + 2 H+ [extracellular space] + L-Malate [extracellular space] → 2 H+ [cytosol] + L-Malate [cytosol] + L-Lactate [extracellular space] + Sodium [extracellular space] | several | - | WP_041603489.1 | -
MALt2r: L malate reversible transport via proton symport | H+ [extracellular space] + L-Malate [extracellular space] ⇌ H+ [cytosol] + L-Malate [cytosol] | several | - | WP_010944097.1 | -
MALt5: Na+/malate symporter | L-Malate [extracellular space] + Sodium [extracellular space] → L-Malate [periplasm] + Sodium [periplasm] | several | - | WP_010945130.1 | -
MANpts: D-mannose transport via PEP:Pyr PTS | Phosphoenolpyruvate [cytosol] + D-Mannose [extracellular space] → D-Mannose 6-phosphate [cytosol] + Pyruvate [cytosol] | several | - | WP_010944268.1 and WP_010944269.1 and WP_010944723.1 and WP_010944724.1 and WP_041603422.1 | -
METabc: L-methionine transport via ABC system | ATP [cytosol] + H2O [cytosol] + L-Methionine [extracellular space] → ADP [cytosol] + H+ [cytosol] + L-Methionine [cytosol] + Phosphate [cytosol] | several | - | WP_010945013.1 and WP_010945014.1 and WP_010945015.1 | -
NADHNQR: NADH: quinone oxidoreductas, NQR-type | 4 H+ [cytosol] + Sodium [cytosol] + NADH [cytosol] + Ubiquinone-8 [cytosol] → NAD+ [cytosol] + Ubiquinol-8 [cytosol] + 3 H+ [periplasm] + Sodium [periplasm] | several | - | WP_010944402.1 and WP_010944403.1 and WP_010944404.1 and WP_010944405.1 and WP_010944406.1 and WP_010944407.1 | -
NAt3_2: Sodium proton antiporter (H:NA is 2) | Sodium [cytosol] + 2 H+ [extracellular space] → 2 H+ [cytosol] + Sodium [extracellular space] | several | - | WP_010944709.1 or WP_010945506.1 | -
OCDCAt2: Octadecanoate transport via proton symport | H+ [extracellular space] + Octadecanoate (n-C18:0) [extracellular space] → H+ [cytosol] + Octadecanoate (n-C18:0) [cytosol] | several | - | WP_010944994.1 | -
OCDCAt2pp: Octadecanoate transport via proton symport | H+ [periplasm] + Octadecanoate (n-C18:0) [periplasm] → H+ [cytosol] + Octadecanoate (n-C18:0) [cytosol] | several | - | WP_010944649.1 | -
OCDCEAt2pp: Octadecenoate transport via proton symport | H+ [periplasm] + Octadecenoate (n-C18:1) [periplasm] → H+ [cytosol] + Octadecenoate (n-C18:1) [cytosol] | several | - | WP_010944649.1 | -
PSER_Lt6: O Phospho L serine transport in via proton symport | H+ [extracellular space] + O-Phospho-L-serine [extracellular space] ⇌ H+ [cytosol] + O-Phospho-L-serine [cytosol] | several | - | - | -
PTRCabc: Putrescine transport via ABC system | ATP [cytosol] + H2O [cytosol] + Putrescine [extracellular space] → ADP [cytosol] + H+ [cytosol] + Phosphate [cytosol] + Putrescine [cytosol] | several | 3.6.3.31 | WP_010944560.1 and WP_010944561.1 and WP_010944562.1 and WP_010944990.1 | -
RNF: Ferredoxin:NAD oxidoreductase ( 2 protons traslocation) | 3 H+ [cytosol] + NAD+ [cytosol] + Ferredoxin (reduced form 4:2) [cytosol] → NADH [cytosol] + 2 H+ [extracellular space] + Ferredoxin (oxidized form 4:2) [cytosol] | several | - | WP_010944416.1 and WP_010944417.1 and WP_010944418.1 and WP_010944419.1 and WP_010944420.1 and WP_010944421.1 | -
SERt2r: L serine reversible transport via proton symport | H+ [extracellular space] + L-Serine [extracellular space] ⇌ H+ [cytosol] + L-Serine [cytosol] | several | - | WP_010945053.1 | -
SPMDabc: Spermidine transport via ABC system | ATP [cytosol] + H2O [cytosol] + Spermidine [extracellular space] → ADP [cytosol] + H+ [cytosol] + Phosphate [cytosol] + Spermidine [cytosol] | several | 3.6.3.31 | WP_010944560.1 and WP_010944561.1 and WP_010944562.1 and WP_010944990.1 | -
St: Sulfur diffusion | Sulfur [extracellular space] ⇌ Sulfur [cytosol] | several | - | none (spontaneous) | -
THMabc: Thiamine transport via ABC system | ATP [cytosol] + H2O [cytosol] + Thiamin [extracellular space] → ADP [cytosol] + H+ [cytosol] + Phosphate [cytosol] + Thiamin [cytosol] | several | - | WP_010944270.1 and WP_010944271.1 and WP_010944584.1 | -
THMDt2: Thymidine transport in via proton symport | H+ [extracellular space] + Thymidine [extracellular space] → H+ [cytosol] + Thymidine [cytosol] | several | - | WP_010944823.1 | -
THMt6: Thymine transport inout via proton symport | H+ [extracellular space] + Thymine [extracellular space] ⇌ H+ [cytosol] + Thymine [cytosol] | several | - | - | -
TRPt2r: L tryptophan reversible transport via proton symport | H+ [extracellular space] + L-Tryptophan [extracellular space] ⇌ H+ [cytosol] + L-Tryptophan [cytosol] | several | - | WP_010944626.1 | -
TTDCAt2: Tetradecanoate transport via proton symport | H+ [extracellular space] + Tetradecanoate (n-C14:0) [extracellular space] → H+ [cytosol] + Tetradecanoate (n-C14:0) [cytosol] | several | - | WP_010944994.1 | -
TTDCAt2pp: Tetradecanoate transport via proton symport | H+ [periplasm] + Tetradecanoate (n-C14:0) [periplasm] → H+ [cytosol] + Tetradecanoate (n-C14:0) [cytosol] | several | - | - | -
TYRt2r: L tyrosine reversible transport via proton symport | H+ [extracellular space] + L-Tyrosine [extracellular space] ⇌ H+ [cytosol] + L-Tyrosine [cytosol] | several | - | WP_010945339.1 | -
URAt2: Uracil transport in via proton symport | H+ [extracellular space] + Uracil [extracellular space] → H+ [cytosol] + Uracil [cytosol] | several | - | WP_010944927.1 | -
VALt2r: L valine reversible transport via proton symport | H+ [extracellular space] + L-Valine [extracellular space] ⇌ H+ [cytosol] + L-Valine [cytosol] | several | - | WP_010944677.1 | -
XANt2: Xanthine transport in via proton symport | H+ [extracellular space] + Xanthine [extracellular space] → H+ [cytosol] + Xanthine [cytosol] | several | - | WP_010945590.1 | -
FORt2: Formate transport in via proton symport | Formate [extracellular space] + H+ [extracellular space] → Formate [cytosol] + H+ [cytosol] | several | - | WP_010944920.1 | -
FORti: Formate transport via diffusion | Formate [cytosol] → Formate [extracellular space] | several | - | WP_010944920.1 | -

Genes: WP_010944823.1, WP_010944097.1, WP_010945429.1, WP_010945415.1, WP_010944920.1, WP_010944569.1, WP_010944268.1, WP_010944269.1, WP_010944723.1, WP_010944724.1, WP_041603422.1, WP_010945758.1, WP_010945759.1, WP_010945761.1, WP_010945496.1, WP_010945058.1, WP_010944994.1, WP_010944677.1, WP_041603489.1, WP_010945130.1, WP_010945013.1, WP_010945014.1, WP_010945015.1, WP_010944402.1, WP_010944403.1, WP_010944404.1, WP_010944405.1, WP_010944406.1, WP_010944407.1, WP_010944709.1, WP_010945506.1, WP_010944649.1, WP_010944560.1, WP_010944561.1, WP_010944562.1, WP_010944990.1, WP_010944416.1, WP_010944417.1, WP_010944418.1, WP_010944419.1, WP_010944420.1, WP_010944421.1, WP_010945053.1, WP_010944270.1, WP_010944271.1, WP_010944584.1, WP_010944626.1, WP_010945339.1, WP_010944927.1, WP_010945590.1